Lipid A biosynthesis in Urbifossiella limnaea ETA A1

Genome GCF_007747215.1 (Planctomycetota); 9 of 9 orthologous groups present.

- LpxA, Acyl-[acyl carrier protein]--UDP-N-acetylglucosamine O-acyltransferase (COG1043; EC 2.3.1.129): ETAA1_RS10300 (WP_145237242.1, 273 aa)
- LpxC, UDP-3-O-acyl-N-acetylglucosamine deacetylase (COG0774; EC 3.5.1.108): ETAA1_RS10670 (WP_238389408.1, 298 aa)
- LpxD, UDP-3-O-[3-hydroxymyristoyl] glucosamine N-acyltransferase (COG1044; EC 2.3.1.191): ETAA1_RS15110 (WP_145239826.1, 340 aa)
- LpxB, Lipid A disaccharide synthetase (COG0763; EC 2.4.1.182): ETAA1_RS16535 (WP_145240327.1, 380 aa)
- LpxK, Tetraacyldisaccharide-1-P 4'-kinase (Lipid A 4'-kinase) (COG1663; EC 2.7.1.130): ETAA1_RS21690 (WP_238389270.1, 350 aa)
- KdsA, 3-deoxy-D-manno-octulosonic acid (KDO) 8-phosphate synthase (COG2877; EC 2.5.1.55): ETAA1_RS17760 (WP_145240763.1, 282 aa)
- KdsB, CMP-2-keto-3-deoxyoctulosonic acid synthetase (COG1212; EC 2.7.7.38): ETAA1_RS16870 (WP_145240453.1, 253 aa)
- KdtA, 3-deoxy-D-manno-octulosonic-acid transferase (COG1519; EC 2.4.99.12;EC 2.4.99.13): ETAA1_RS07410 (WP_145235774.1, 433 aa)
- LpxP, Palmitoleoyl-ACP: Kdo2-lipid-IV acyltransferase (COG1560; EC 2.3.1.242): ETAA1_RS07960 (WP_145236041.1, 318 aa)
